CHRM1: predicted functional interactions
Reactome functional interaction network. Organism: Homo sapiens.

CHRM1 has a predicted functional interaction (classifier score) with RGS7 (0.90).